Pathway: Alanine, aspartate and glutamate metabolism - Flavobacterium acetivorans
KEGG pathway fav00250
Organism: Flavobacterium acetivorans (Prokaryotes > Bacteria > Bacteroidota > Flavobacterium)
Projected from a reference pathway through KEGG orthologs, so not all of it need apply to this organism.
Only part of this genome's gene assignments is listed here.
Class: Metabolism > Amino acid metabolism

[Reactions]
  L-Glutamate <=> Ammonia + 2-Oxoglutarate. L-Glutamate + NADP+ + H2O <=> 2-Oxoglutarate + Ammonia + NADPH + H+ (R00248, EC 1.4.1.13, 1.4.1.4). Catalysed by glutamate dehydrogenase (NADP+): gdhA (LNP19_03605), gdhA (LNP19_03610); glutamate synthase (NADPH) large chain: gltB (LNP19_07835).
  L-Glutamine + 2-Oxoglutarate => L-Glutamate. 2 L-Glutamate + NADP+ <=> L-Glutamine + 2-Oxoglutarate + NADPH + H+ (R00114, EC 1.4.1.13). Catalysed by glutamate synthase (NADPH) large chain: gltB.
  L-Glutamine => Ammonia + L-Glutamate. L-Glutamine + H2O <=> L-Glutamate + Ammonia (R00256, EC 6.3.5.5). Catalysed by carbamoyl-phosphate synthase large subunit: carB (LNP19_00540); carbamoyl-phosphate synthase small subunit: carA (LNP19_01785).
  L-Glutamine => Carbamoyl phosphate. 2 ATP + L-Glutamine + HCO3- + H2O <=> 2 ADP + Orthophosphate + L-Glutamate + Carbamoyl phosphate (R00575, EC 6.3.5.5). Catalysed by carbamoyl-phosphate synthase large subunit: carB; carbamoyl-phosphate synthase small subunit: carA.
  2-Oxoglutaramate => 2-Oxoglutarate. 2-Oxoglutaramate + H2O <=> 2-Oxoglutarate + Ammonia (R00269, EC 3.5.1.3). Catalysed by omega-amidase: LNP19_03325.
  L-Glutamine => D-Glucosamine 6-phosphate. L-Glutamine + D-Fructose 6-phosphate <=> L-Glutamate + D-Glucosamine 6-phosphate (R00768, EC 2.6.1.16). Catalysed by glutamine---fructose-6-phosphate transaminase (isomerizing): glmS (LNP19_04835).
  (S)-1-Pyrroline-5-carboxylate <=> L-Glutamate. (S)-1-Pyrroline-5-carboxylate + NAD+ + 2 H2O <=> L-Glutamate + NADH + H+ (R00707, EC 1.2.1.88). Catalysed by 1-pyrroline-5-carboxylate dehydrogenase: pruA (LNP19_06665).
  (S)-1-Pyrroline-5-carboxylate <=> L-Glutamate. (S)-1-Pyrroline-5-carboxylate + NADP+ + 2 H2O <=> L-Glutamate + NADPH + H+ (R00708, EC 1.2.1.88). Catalysed by 1-pyrroline-5-carboxylate dehydrogenase: pruA.
  2-Oxosuccinamate => Oxaloacetate. 2-Oxosuccinamate + H2O <=> Oxaloacetate + Ammonia (R00348, EC 3.5.1.3). Catalysed by omega-amidase: LNP19_03325.
  L-Aspartate => Oxaloacetate. L-Aspartate + H2O + Oxygen <=> Oxaloacetate + Ammonia + Hydrogen peroxide (R00357, EC 1.4.3.16). Catalysed by L-aspartate oxidase: nadB (LNP19_09900).
  L-Aspartate <=> L-Asparagine. ATP + L-Aspartate + L-Glutamine + H2O <=> AMP + Diphosphate + L-Asparagine + L-Glutamate (R00578, EC 6.3.5.4). Catalysed by asparagine synthase (glutamine-hydrolysing): asnB (LNP19_15180).
  N6-(1,2-Dicarboxyethyl)-AMP => Fumarate. N6-(1,2-Dicarboxyethyl)-AMP <=> Fumarate + AMP (R01083, EC 4.3.2.2). Catalysed by adenylosuccinate lyase: purB (LNP19_08030).
  N-(L-Arginino)succinate => Fumarate. N-(L-Arginino)succinate <=> Fumarate + L-Arginine (R01086, EC 4.3.2.1). Catalysed by argininosuccinate lyase: argH (LNP19_13620).
